One subsystem of Gut microbiome atlas model msp_1077, a genome-scale metabolic model of unclassified Lachnospiraceae (metagenomic species pangenome msp_1077): 4 reactions.
The model file names no subsystems; reactions are grouped by the subsystem or pathway that their identifiers have in BiGG, VMH, KEGG or MetaCyc, so a group may be only a fragment of its pathway.

1. ATP:pyridoxal 5'-phosphotransferase, EC 2.7.1.35
   ATP + Pyridoxal → ADP + Pyridoxal phosphate  (cytosol)

2. ATP:pyridoxal 5'-phosphotransferase, EC 2.7.1.35
   ATP + Pyridoxol → ADP + Pyridoxine phosphate  (cytosol)

3. ATP:pyridoxal 5'-phosphotransferase, EC 2.7.1.35
   ATP + PM → ADP + Pyridoxamine phosphate  (cytosol)

4. O-Phospho-4-hydroxy-L-threonine phospho-lyase (adding water), EC 4.2.3.1
   H2O + 4-(Phosphonooxy)-threonine → Phosphate + H+ + 4-Hydroxy-L-threonine  (cytosol)

Subsystem: Vitamin B6 metabolism